Organism: Alteromonas hispanica. Proteins placed by automatic annotation (unreviewed entries).

Sub-pathway: L-seryl-tRNA(Sec) from L-serine and tRNA(Sec)
Step 1 of 1: serine--tRNA ligase (EC 6.1.1.11). Genes: serS (GTW09_00380, A0A6L9MNY6)
  tRNA(Sec) + L-serine + ATP = L-seryl-tRNA(Sec) + AMP + diphosphate + H(+) [RHEA:42580]
  tRNA(Ser) + L-serine + ATP = L-seryl-tRNA(Ser) + AMP + diphosphate + H(+) [RHEA:12292]

Pathway: selenocysteinyl-tRNA(Sec) biosynthesis (aminoacyl-trna biosynthesis) in Alteromonas hispanica.
